# Photosynthesis > photophosphorylation > photosystem II > repair and reassembly cycle > assembly factor (HHL1)

Organism: Cardamine hirsuta
Source: MapMan bin assignment (PLAZA 5.0)

Genes assigned to this bin (1):
- CARHR060290

Identifier: 1.1.1.4.6
Parent bin: Photosynthesis > photophosphorylation > photosystem II > repair and reassembly cycle
